Organism: Medicago truncatula
Source: MapMan bin assignment (PLAZA 5.0)

Genes assigned to this bin (1):
- Medtr6g072100

MapMan bin: Protein modification > acetylation > N-terminal acetylase (NatD)
Identifier: 18.2.4
Parent bin: Protein modification > acetylation
